Acetoin degradation in Nocardia ninae NBRC 108245

Class: Ketone degradation. Proteins placed by automatic annotation (unreviewed entries).

Other members. Genes: acuC (NN4_50100, A0A511MJ57)
